A KEGG organism pathway
Organism: Lentilactobacillus laojiaonis (Prokaryotes > Bacteria > Bacilli > Lentilactobacillus)
Genes are placed on KEGG's reference pathway by orthology. The organism may not use every step.
Only part of this genome's gene assignments is listed here.

Reactions:
  5-Amino-6-(5'-phospho-D-ribitylamino)uracil => 5-Amino-6-(1-D-ribitylamino)uracil. 5-Amino-6-(5'-phospho-D-ribitylamino)uracil + H2O <=> 5-Amino-6-(1-D-ribitylamino)uracil + Orthophosphate (R07280, EC 3.1.3.104). Catalysed by 5-amino-6-(5-phospho-D-ribitylamino)uracil phosphatase: LHL71_03285.
  Riboflavin => FMN. ATP + Riboflavin <=> ADP + FMN (R00549, EC 2.7.1.26). Catalysed by riboflavin kinase / FMN adenylyltransferase: ribF (LHL71_03630).
  FMN => FAD. ATP + FMN <=> Diphosphate + FAD (R00161, EC 2.7.7.2). Catalysed by riboflavin kinase / FMN adenylyltransferase: ribF.
  Dimethylallyl diphosphate => Dimethylallyl phosphate. Dimethylallyl diphosphate + H2O <=> Dimethylallyl phosphate + Orthophosphate (R12896, EC 3.6.1.-). Catalysed by ADP-ribose diphosphatase: LHL71_01850.
  Prenol => Dimethylallyl phosphate. Prenol + ATP <=> Dimethylallyl phosphate + ADP (R12897, EC 2.7.1.-). Catalysed by hydroxyethylthiazole kinase: thiM (LHL71_05315).

The pathway described above: Riboflavin metabolism - Lentilactobacillus laojiaonis
KEGG pathway llao00740
Class: Metabolism > Metabolism of cofactors and vitamins
